Alpha-glycerophosphate cycle in Drosophila suzukii

Class: Phospholipid metabolism. Proteins placed by automatic annotation (unreviewed entries).

Member: glycerol-3-phosphate dehydrogenase (NAD(+)) (EC 1.1.1.8). Genes: Gpdh (Q9BLK2)
  sn-glycerol 3-phosphate + NAD(+) = dihydroxyacetone phosphate + NADH + H(+) [RHEA:11092]
